Organism: Pseudorhodoplanes sinuspersici. Proteins placed by automatic annotation (unreviewed entries).

Member: acyl phosphate:glycerol-3-phosphate acyltransferase (EC 2.3.1.275). Genes: plsY (CAK95_22050, A0A1W6ZVN0)
  an acyl phosphate + sn-glycerol 3-phosphate = a 1-acyl-sn-glycero-3-phosphate + phosphate [RHEA:34075]
Member: phosphate acyltransferase (EC 2.3.1.274). Genes: plsX (CAK95_22480, A0A1W6ZW79)
  a fatty acyl-[ACP] + phosphate = an acyl phosphate + holo-[ACP] [RHEA:42292]

Pathway: phospholipid metabolism (lipid metabolism) in Pseudorhodoplanes sinuspersici.
